A KEGG organism pathway
Organism: Dickeya dadantii 3937 (Prokaryotes > Bacteria > Enterobacteria > Dickeya)
The steps and any description are KEGG's general ones. This genome's genes are matched to them by orthology.

Reaction sequence 1:
Step 1: L-Glutamine => Carbamoyl phosphate. 2 ATP + L-Glutamine + HCO3- + H2O <=> 2 ADP + Orthophosphate + L-Glutamate + Carbamoyl phosphate (R00575, EC 6.3.5.5). Catalysed by carbamoyl-phosphate synthase large subunit: carB (Dda3937_01389); carbamoyl-phosphate synthase small subunit: carA (Dda3937_01390).
Step 2: Carbamoyl phosphate => N-Carbamoyl-L-aspartate. Carbamoyl phosphate + L-Aspartate <=> Orthophosphate + N-Carbamoyl-L-aspartate (R01397, EC 2.1.3.2). Catalysed by aspartate carbamoyltransferase catalytic subunit: pyrB (Dda3937_01284); aspartate carbamoyltransferase regulatory subunit: pyrI (Dda3937_01283).
Step 3: N-Carbamoyl-L-aspartate <=> (S)-Dihydroorotate. (S)-Dihydroorotate + H2O <=> N-Carbamoyl-L-aspartate (R01993, EC 3.5.2.3). Catalysed by dihydroorotase: pyrC (Dda3937_03554).
Step 4: (S)-Dihydroorotate <=> Orotate. (S)-Dihydroorotate + Quinone <=> Orotate + Hydroquinone (R01868, EC 1.3.5.2). Catalysed by dihydroorotate dehydrogenase: pyrD (Dda3937_03514).
Step 5: Orotate + 5-Phospho-alpha-D-ribose 1-diphosphate <=> Orotidine 5'-phosphate. Orotidine 5'-phosphate + Diphosphate <=> Orotate + 5-Phospho-alpha-D-ribose 1-diphosphate (R01870, EC 2.4.2.10). Catalysed by orotate phosphoribosyltransferase: Dda3937_02624, pyrE (Dda3937_03258).
Step 6: Orotidine 5'-phosphate => UMP. Orotidine 5'-phosphate <=> UMP + CO2 (R00965, EC 4.1.1.23). Catalysed by orotidine-5'-phosphate decarboxylase: pyrF (Dda3937_04038).

Reaction sequence 2:
Step 1: UDP => dUDP. dUDP + Thioredoxin disulfide + H2O <=> Thioredoxin + UDP (R02018, EC 1.17.4.1). Catalysed by ribonucleoside-diphosphate reductase alpha chain: nrdA (Dda3937_04165), nrdE (Dda3937_03977); ribonucleoside-diphosphate reductase beta chain: nrdB (Dda3937_04164), nrdF (Dda3937_03976).
Step 2: dUDP <=> dUTP. ATP + dUDP <=> ADP + dUTP (R02331, EC 2.7.4.6). Catalysed by nucleoside-diphosphate kinase: ndk (Dda3937_03701).
Step 3: dUTP => dUMP. dUTP + H2O <=> dUMP + Diphosphate (R02100, EC 3.6.1.23). Catalysed by dUTP diphosphatase: dut (Dda3937_03260).
Step 4: dUMP => dTMP. dUMP + 5,10-Methylenetetrahydrofolate <=> Dihydrofolate + dTMP (R02101, EC 2.1.1.45). Catalysed by thymidylate synthase: thyA (Dda3937_00851).
Step 5: dTMP => dTDP. ATP + dTMP <=> ADP + dTDP (R02094, EC 2.7.4.9). Catalysed by dTMP kinase: tmk (Dda3937_02249).
Step 6: dTDP <=> dTTP. ATP + dTDP <=> ADP + dTTP (R02093, EC 2.7.4.6). Catalysed by nucleoside-diphosphate kinase: ndk.

Reaction sequence 3:
Step 1: UMP <=> UDP. ATP + UMP <=> ADP + UDP (R00158, EC 2.7.4.22). Catalysed by uridylate kinase: pyrH (Dda3937_00881).
Step 2: UDP <=> UTP. ATP + UDP <=> ADP + UTP (R00156, EC 2.7.4.6). Catalysed by nucleoside-diphosphate kinase: ndk.
Step 3: UTP => CTP. ATP + UTP + Ammonia <=> ADP + Orthophosphate + CTP (R00571, EC 6.3.4.2). Catalysed by CTP synthase: pyrG (Dda3937_00197). Alternatively: ATP + UTP + L-Glutamine + H2O <=> ADP + Orthophosphate + CTP + L-Glutamate (R00573, EC 6.3.4.2). Catalysed by CTP synthase: pyrG.
Step 4: CTP <=> CDP. ATP + CDP <=> ADP + CTP (R00570, EC 2.7.4.6). Catalysed by nucleoside-diphosphate kinase: ndk.

Reaction sequence 4:
Step 1: ADP => dADP. dADP + Thioredoxin disulfide + H2O <=> Thioredoxin + ADP (R02017, EC 1.17.4.1). Catalysed by ribonucleoside-diphosphate reductase alpha chain: nrdA, nrdE; ribonucleoside-diphosphate reductase beta chain: nrdB, nrdF.
Step 2: dADP => dATP. ATP + dADP <=> ADP + dATP (R01137, EC 2.7.4.6). Catalysed by nucleoside-diphosphate kinase: ndk.
Step 3: New starting compound: GDP => dGDP. dGDP + Thioredoxin disulfide + H2O <=> GDP + Thioredoxin (R02019, EC 1.17.4.1). Catalysed by ribonucleoside-diphosphate reductase alpha chain: nrdA, nrdE; ribonucleoside-diphosphate reductase beta chain: nrdB, nrdF.
Step 4: dGDP => dGTP. ATP + dGDP <=> ADP + dGTP (R01857, EC 2.7.4.6). Catalysed by nucleoside-diphosphate kinase: ndk.
Step 5: New starting compound: CDP => dCDP. dCDP + Thioredoxin disulfide + H2O <=> Thioredoxin + CDP (R02024, EC 1.17.4.1). Catalysed by ribonucleoside-diphosphate reductase alpha chain: nrdA, nrdE; ribonucleoside-diphosphate reductase beta chain: nrdB, nrdF.
Step 6: dCDP <=> dCTP. ATP + dCDP <=> ADP + dCTP (R02326, EC 2.7.4.6). Catalysed by nucleoside-diphosphate kinase: ndk.
Step 7: New starting compound: UDP => dUDP. Reaction R02018 (nrdA, nrdE, nrdB, nrdF), as in step 1 of reaction sequence 2.
Step 8: dUDP <=> dUTP. Reaction R02331 (ndk), as in step 2 of reaction sequence 2.

Further reactions:
* 3-Oxopropanoate => 3-Hydroxypropanoate. 3-Hydroxypropanoate + NADP+ <=> 3-Oxopropanoate + NADPH + H+ (R09289, EC 1.1.1.-). Catalysed by 3-hydroxy acid dehydrogenase / malonic semialdehyde reductase: ydfG (Dda3937_04134).
* Uracil => UMP. UMP + Diphosphate <=> Uracil + 5-Phospho-alpha-D-ribose 1-diphosphate (R00966, EC 2.4.2.9). Catalysed by uracil phosphoribosyltransferase: upp (Dda3937_02514).
* UMP => Uridine. UMP + H2O <=> Uridine + Orthophosphate (R00963, EC 3.1.3.5). Catalysed by 5'-nucleotidase / UDP-sugar diphosphatase: ushA (Dda3937_04493).
* Uridine => UMP. ATP + Uridine <=> ADP + UMP (R00964, EC 2.7.1.48). Catalysed by uridine kinase: udk (Dda3937_03933).
* Uracil <=> Pseudouridine 5'-phosphate. Uracil + D-Ribose 5-phosphate <=> Pseudouridine 5'-phosphate + H2O (R01055, EC 4.2.1.70). Catalysed by pseudouridylate synthase: indA (Dda3937_00974).
* UMP => Uracil. UMP + H2O <=> Uracil + D-Ribose 5-phosphate (R12955, EC 3.2.2.10). Catalysed by pyrimidine/purine-5'-nucleotide nucleosidase: ygdH (Dda3937_00870).
* Uridine => UMP. UTP + Uridine <=> UDP + UMP (R00967). Catalysed by uridine kinase: udk.
* Uridine => UMP. GTP + Uridine <=> GDP + UMP (R00968, EC 2.7.1.48). Catalysed by uridine kinase: udk.
* Uridine => UMP. ITP + Uridine <=> IDP + UMP (R00970). Catalysed by uridine kinase: udk.
* Uridine => Uracil. Uridine + H2O <=> Uracil + D-Ribose (R01080, EC 3.2.2.3, 3.2.2.8). Catalysed by non-specific riboncleoside hydrolase: rihC (Dda3937_01392).
* Uridine <=> Uracil. Uridine + Orthophosphate <=> Uracil + alpha-D-Ribose 1-phosphate (R01876, EC 2.4.2.2, 2.4.2.3). Catalysed by uridine phosphorylase: udp (Dda3937_02055); purine/pyrimidine-nucleoside phosphorylase: yaiE (Dda3937_01933).
* Uridine => UMP. dGTP + Uridine <=> dGDP + UMP (R01880). Catalysed by uridine kinase: udk.
* Uridine => UMP. dTTP + Uridine <=> dTDP + UMP (R02097). Catalysed by uridine kinase: udk.
* Uridine => UMP. dCTP + Uridine <=> dCDP + UMP (R02327). Catalysed by uridine kinase: udk.
* Uridine => UMP. dUTP + Uridine <=> dUDP + UMP (R02332). Catalysed by uridine kinase: udk.
* dUMP => dUDP. ATP + dUMP <=> ADP + dUDP (R02098, EC 2.7.4.9). Catalysed by dTMP kinase: tmk.
* dUMP => Deoxyuridine. dUMP + H2O <=> Deoxyuridine + Orthophosphate (R02102, EC 3.1.3.5, 3.1.3.89). Catalysed by 5'-deoxynucleotidase: yfbR (Dda3937_04026); 5'-nucleotidase / UDP-sugar diphosphatase: ushA.
* Deoxyuridine => dUMP. ATP + Deoxyuridine <=> ADP + dUMP (R02099, EC 2.7.1.21). Catalysed by thymidine kinase: tdk (Dda3937_04057).
* Deoxyuridine <=> Uracil. Deoxyuridine + Orthophosphate <=> Uracil + 2-Deoxy-D-ribose 1-phosphate (R02484, EC 2.4.2.3, 2.4.2.4). Catalysed by uridine phosphorylase: udp; thymidine phosphorylase: deoA (Dda3937_02327).
* dTMP => Thymidine. dTMP + H2O <=> Thymidine + Orthophosphate (R01569, EC 3.1.3.5, 3.1.3.89). Catalysed by 5'-deoxynucleotidase: yfbR; 5'-nucleotidase / UDP-sugar diphosphatase: ushA.
* Thymidine => dTMP. ATP + Thymidine <=> ADP + dTMP (R01567, EC 2.7.1.21). Catalysed by thymidine kinase: tdk.
* dTMP => Thymine. dTMP + H2O <=> Thymine + 2-Deoxy-D-ribose 1-phosphate (R12956, EC 3.2.2.10). Catalysed by pyrimidine/purine-5'-nucleotide nucleosidase: ygdH.
* Thymidine <=> Thymine + 2-Deoxy-D-ribose 1-phosphate. Thymidine + Orthophosphate <=> Thymine + 2-Deoxy-D-ribose 1-phosphate (R01570, EC 2.4.2.2, 2.4.2.4). Catalysed by thymidine phosphorylase: deoA; purine/pyrimidine-nucleoside phosphorylase: yaiE.
* dTTP => dTMP. dTTP + H2O <=> dTMP + Diphosphate (R11323, EC 3.6.1.9, 3.6.1.-). Catalysed by nucleoside triphosphate diphosphatase: mazG (Dda3937_00196); nucleoside triphosphate pyrophosphatase: yhdE (Dda3937_00665).
* UTP => UMP. UTP + H2O <=> UMP + Diphosphate (R00662, EC 3.6.1.9, 3.6.1.-). Catalysed by nucleoside triphosphate diphosphatase: mazG; nucleoside triphosphate pyrophosphatase: yhdE.
* UTP => dUTP. UTP + Formate <=> dUTP + CO2 + H2O (R11635, EC 1.1.98.6). Catalysed by ribonucleoside-triphosphate reductase (formate): nrdD (Dda3937_01273).
* CTP => CMP. CTP + H2O <=> CMP + Diphosphate (R00515, EC 3.6.1.9, 3.6.1.-). Catalysed by nucleoside triphosphate diphosphatase: mazG; nucleoside triphosphate pyrophosphatase: yhdE.
* CMP => Cytosine. CMP + H2O <=> Cytosine + D-Ribose 5-phosphate (R00510, EC 3.2.2.10). Catalysed by pyrimidine/purine-5'-nucleotide nucleosidase: ygdH.
* Cytosine => Uracil. Cytosine + H2O <=> Uracil + Ammonia (R00974, EC 3.5.4.1). Catalysed by cytosine/creatinine deaminase: codA (Dda3937_02604).
* Cytosine <=> Cytidine. Cytidine + Orthophosphate <=> Cytosine + alpha-D-Ribose 1-phosphate (R02296, EC 2.4.2.2). Catalysed by purine/pyrimidine-nucleoside phosphorylase: yaiE.
* Cytidine => CMP. ATP + Cytidine <=> ADP + CMP (R00513, EC 2.7.1.48). Catalysed by uridine kinase: udk.
* CMP => Cytidine. CMP + H2O <=> Cytidine + Orthophosphate (R00511, EC 3.1.3.5). Catalysed by 5'-nucleotidase / UDP-sugar diphosphatase: ushA.
* Cytidine => CMP. UTP + Cytidine <=> UDP + CMP (R00516). Catalysed by uridine kinase: udk.
* CMP <=> CDP. ATP + CMP <=> ADP + CDP (R00512, EC 2.7.4.25). Catalysed by CMP/dCMP kinase: cmk (Dda3937_04066).
* dCMP => Deoxycytidine. dCMP + H2O <=> Deoxycytidine + Orthophosphate (R01664, EC 3.1.3.5, 3.1.3.89). Catalysed by 5'-deoxynucleotidase: yfbR; 5'-nucleotidase / UDP-sugar diphosphatase: ushA.
* dCMP <=> dCDP. ATP + dCMP <=> ADP + dCDP (R01665, EC 2.7.4.25). Catalysed by CMP/dCMP kinase: cmk.
* 2'-Deoxy-5-hydroxymethylcytidine-5'-diphosphate => 2'-Deoxy-5-hydroxymethylcytidine-5'-triphosphate. 2'-Deoxy-5-hydroxymethylcytidine-5'-diphosphate + ATP <=> 2'-Deoxy-5-hydroxymethylcytidine-5'-triphosphate + ADP (R00139, EC 2.7.4.6). Catalysed by nucleoside-diphosphate kinase: ndk.
* Deoxycytidine => Deoxyuridine. Deoxycytidine + H2O <=> Deoxyuridine + Ammonia (R02485, EC 3.5.4.5). Catalysed by cytidine deaminase: cdd (Dda3937_03742).
* dCTP => dUTP. dCTP + H2O <=> dUTP + Ammonia (R02325, EC 3.5.4.13). Catalysed by dCTP deaminase: dcd (Dda3937_03932).
* Cytidine => CMP. GTP + Cytidine <=> GDP + CMP (R00517, EC 2.7.1.48). Catalysed by uridine kinase: udk.
* Cytidine => CMP. dATP + Cytidine <=> dADP + CMP (R01548). Catalysed by uridine kinase: udk.
* Cytidine => Uridine. Cytidine + H2O <=> Uridine + Ammonia (R01878, EC 3.5.4.5). Catalysed by cytidine deaminase: cdd.
* Cytidine => CMP. dGTP + Cytidine <=> dGDP + CMP (R02091). Catalysed by uridine kinase: udk.
* Cytidine => Cytosine. Cytidine + H2O <=> Cytosine + D-Ribose (R02137, EC 3.2.2.8). Catalysed by non-specific riboncleoside hydrolase: rihC.
* Cytidine => CMP. dCTP + Cytidine <=> dCDP + CMP (R02371). Catalysed by uridine kinase: udk.
* Cytidine => CMP. dUTP + Cytidine <=> dUDP + CMP (R02372). Catalysed by uridine kinase: udk.
* CTP => dCTP. CTP + Formate <=> dCTP + CO2 + H2O (R11636, EC 1.1.98.6). Catalysed by ribonucleoside-triphosphate reductase (formate): nrdD.
* 5-Methylcytosine => Thymine. 5-Methylcytosine + H2O <=> Thymine + Ammonia (R01411, EC 3.5.4.1). Catalysed by cytosine/creatinine deaminase: codA.
* 2',3'-Cyclic UMP => 3'-UMP. 2',3'-Cyclic UMP + H2O <=> 3'-UMP (R03538, EC 3.1.4.16). Catalysed by 2',3'-cyclic-nucleotide 2'-phosphodiesterase / 3'-nucleotidase: cpdB (Dda3937_00160).
* 3'-UMP => Uridine. 3'-UMP + H2O <=> Uridine + Orthophosphate (R01877, EC 3.1.3.6). Catalysed by 2',3'-cyclic-nucleotide 2'-phosphodiesterase / 3'-nucleotidase: cpdB.
* 2',3'-Cyclic CMP => 3'-CMP. 2',3'-Cyclic CMP + H2O <=> 3'-CMP (R03929, EC 3.1.4.16). Catalysed by 2',3'-cyclic-nucleotide 2'-phosphodiesterase / 3'-nucleotidase: cpdB.
* 3'-CMP => Cytidine. 3'-CMP + H2O <=> Cytidine + Orthophosphate (R02370, EC 3.1.3.6). Catalysed by 2',3'-cyclic-nucleotide 2'-phosphodiesterase / 3'-nucleotidase: cpdB.

Name of this pathway: Pyrimidine metabolism - Dickeya dadantii 3937
KEGG pathway ddd00240
Class: Metabolism > Nucleotide metabolism

Modules complete in this genome:
* De novo pyrimidine biosynthesis, glutamine (+ PRPP) => UMP (M00051)
* Pyrimidine ribonucleotide biosynthesis, UMP => UDP/UTP,CDP/CTP (M00052)
* Deoxyribonucleotide biosynthesis, ADP/GDP/CDP/UDP => dATP/dGTP/dCTP/dUTP (M00053)
* Pyrimidine deoxyribonucleotide biosynthesis, UDP => dTTP (M00938)
